UMP biosynthesis via de novo pathway in Pseudarthrobacter phenanthrenivorans Sphe3

Class: Pyrimidine metabolism. Proteins placed by automatic annotation (unreviewed entries).

Sub-pathway: (S)-dihydroorotate from bicarbonate
Step 1 of 3: carbamoyl-phosphate synthase (glutamine-hydrolyzing) (EC 6.3.5.5); glutaminase (EC 3.5.1.2). Genes: carA (Asphe3_19930, F0M1Z6)
  hydrogencarbonate + L-glutamine + 2 ATP + H2O = carbamoyl phosphate + L-glutamate + 2 ADP + phosphate + 2 H(+) [RHEA:18633]
  L-glutamine + H2O = L-glutamate + NH4(+) [RHEA:15889]
Step 1 of 3: carbamoyl-phosphate synthase (glutamine-hydrolyzing) (EC 6.3.5.5); carbamoyl-phosphate synthase (ammonia) (EC 6.3.4.16). Genes: carB (Asphe3_19920, F0M1Z5)
  hydrogencarbonate + L-glutamine + 2 ATP + H2O = carbamoyl phosphate + L-glutamate + 2 ADP + phosphate + 2 H(+) [RHEA:18633]
  hydrogencarbonate + NH4(+) + 2 ATP = carbamoyl phosphate + 2 ADP + phosphate + 2 H(+) [RHEA:18029]
Step 2 of 3: aspartate carbamoyltransferase (EC 2.1.3.2). Genes: pyrB (Asphe3_19960, F0M1Z9)
  carbamoyl phosphate + L-aspartate = N-carbamoyl-L-aspartate + phosphate + H(+) [RHEA:20013]
Step 3 of 3: dihydroorotase (EC 3.5.2.3). Genes: pyrC (Asphe3_19950, F0M1Z8)
  (S)-dihydroorotate + H2O = N-carbamoyl-L-aspartate + H(+) [RHEA:24296]

Sub-pathway: orotate from (S)-dihydroorotate (quinone route)
Step 1 of 1: dihydroorotate dehydrogenase (quinone) (EC 1.3.5.2). Genes: pyrD (Asphe3_19500, F0M1V3)
  (S)-dihydroorotate + a quinone = orotate + a quinol [RHEA:30187]

Sub-pathway: UMP from orotate
Step 1 of 2: orotate phosphoribosyltransferase (EC 2.4.2.10). Genes: pyrE (Asphe3_05440, F0MAS9)
  orotidine 5'-phosphate + diphosphate = orotate + 5-phospho-alpha-D-ribose 1-diphosphate [RHEA:10380]
Step 2 of 2: orotidine-5'-phosphate decarboxylase (EC 4.1.1.23). Genes: pyrF (Asphe3_19910, F0M1Z4)
  orotidine 5'-phosphate + H(+) = UMP + CO2 [RHEA:11596]
